One subsystem of EMBL GEMs Saccharopolyspora jiangxiensis CGMCC 4 3529, a genome-scale metabolic model of Saccharopolyspora jiangxiensis CGMCC 4 3529: 125 reactions and 136 genes.
The model file names no subsystems; reactions are grouped by the subsystem or pathway that their identifiers have in BiGG, VMH, KEGG or MetaCyc, so a group may be only a fragment of its pathway.

reaction | equation | compartment | EC | gene rule | PMID
4-amino-4-deoxychorismate synthase | Chorismate + L-Glutamine → 4-amino-4-deoxychorismate + L-Glutamate | cytosol | 2.6.1.85 | WP_093350158.1 and WP_093350869.1 | -
4-aminobenzoate synthase | 4-amino-4-deoxychorismate → 4-Aminobenzoate + H+ + Pyruvate | cytosol | 4.1.3.38 | WP_093348259.1 or WP_093358206.1 | -
Dihydropteroate synthase | 4-Aminobenzoate + 6-hydroxymethyl-dihydropterin pyrophosphate → Dihydropteroate + Diphosphate | cytosol | 2.5.1.15 | WP_093350078.1 or WP_093355601.1 or WP_093357706.1 | -
Dihydrofolate synthase | ATP + Dihydropteroate + L-Glutamate → ADP + 7,8-Dihydrofolate + H+ + Phosphate | cytosol | 6.3.2.17 | WP_093351532.1 | -
Dihydrofolate reductase | 7,8-Dihydrofolate + H+ + Nicotinamide adenine dinucleotide phosphate - reduced ⇌ Nicotinamide adenine dinucleotide phosphate + 5,6,7,8-Tetrahydrofolate | cytosol | 1.5.1.3 | WP_093353277.1 | -
1-deoxy-D-xylulose 5-phosphate synthase | Glyceraldehyde 3-phosphate + H+ + Pyruvate → CO2 + 1-deoxy-D-xylulose 5-phosphate | cytosol | 2.2.1.7 | WP_093355083.1 | -
1-deoxy-D-xylulose reductoisomerase | 1-deoxy-D-xylulose 5-phosphate + H+ + Nicotinamide adenine dinucleotide phosphate - reduced → 2-C-methyl-D-erythritol 4-phosphate + Nicotinamide adenine dinucleotide phosphate | cytosol | 1.1.1.267 | WP_093344607.1 | -
2-C-methyl-D-erythritol 4-phosphate cytidylyltransferase | 2-C-methyl-D-erythritol 4-phosphate + CTP + H+ → 4-(cytidine 5'-diphospho)-2-C-methyl-D-erythritol + Diphosphate | cytosol | 2.7.7.60 | WP_093156522.1 | -
4-(cytidine 5'-diphospho)-2-C-methyl-D-erythritol kinase | 4-(cytidine 5'-diphospho)-2-C-methyl-D-erythritol + ATP → 2-phospho-4-(cytidine 5'-diphospho)-2-C-methyl-D-erythritol + ADP + H+ | cytosol | 2.7.1.148 | WP_093155771.1 | -
2-C-methyl-D-erythritol 2,4-cyclodiphosphate synthase | 2-phospho-4-(cytidine 5'-diphospho)-2-C-methyl-D-erythritol → 2-C-methyl-D-erythritol 2,4-cyclodiphosphate + CMP | cytosol | 4.6.1.12 | WP_093156616.1 | -
2C-methyl-D-erythritol 2,4 cyclodiphosphate dehydratase | 2-C-methyl-D-erythritol 2,4-cyclodiphosphate + Nicotinamide adenine dinucleotide - reduced → 1-hydroxy-2-methyl-2-(E)-butenyl 4-diphosphate + H2O + Nicotinamide adenine dinucleotide | cytosol | - | WP_093344613.1 | -
1-hydroxy-2-methyl-2-(E)-butenyl 4-diphosphate reductase (dmpp) | H+ + 1-hydroxy-2-methyl-2-(E)-butenyl 4-diphosphate + Nicotinamide adenine dinucleotide - reduced → Dimethylallyl diphosphate + H2O + Nicotinamide adenine dinucleotide | cytosol | 1.17.1.2 | WP_093156145.1 or WP_093349385.1 | -
Dimethylallyltranstransferase | Dimethylallyl diphosphate + Isopentenyl diphosphate → Geranyl diphosphate + Diphosphate | cytosol | 2.5.1.1 | WP_093348578.1 or WP_093356703.1 | -
Geranyltranstransferase | Geranyl diphosphate + Isopentenyl diphosphate → Farnesyl diphosphate + Diphosphate | cytosol | 2.5.1.10 | WP_093349433.1 or WP_093353646.1 or WP_093356703.1 | -
Octaprenyl pyrophosphate synthase | Farnesyl diphosphate + 5 Isopentenyl diphosphate → All-trans-Octaprenyl diphosphate + 5 Diphosphate | cytosol | 2.5.1.90 | WP_093353947.1 or WP_093356703.1 | -
1,4-dihydroxy-2-naphthoate octaprenyltransferase | 1,4-Dihydroxy-2-naphthoate + All-trans-Octaprenyl diphosphate → 2-Demethylmenaquinone 8 + CO2 + H+ + Diphosphate | cytosol | - | WP_093354007.1 | -
S-adenosylmethione:2-demethylmenaquinone methyltransferase | 2-Demethylmenaquinone 8 + S-Adenosyl-L-methionine → S-Adenosyl-L-homocysteine + H+ + Menaquinone 8 | cytosol | - | WP_093345905.1 or WP_093346212.1 | -
Isopentenyl-diphosphate D-isomerase | Isopentenyl diphosphate ⇌ Dimethylallyl diphosphate | cytosol | 5.3.3.2 | WP_093346075.1 or WP_093357382.1 | -
1-hydroxy-2-methyl-2-(E)-butenyl 4-diphosphate reductase (ipdp) | H+ + 1-hydroxy-2-methyl-2-(E)-butenyl 4-diphosphate + Nicotinamide adenine dinucleotide - reduced → H2O + Isopentenyl diphosphate + Nicotinamide adenine dinucleotide | cytosol | 1.17.1.2 | WP_093156145.1 or WP_093349385.1 | -
Pyridoxine 5'-phosphate synthase | 1-deoxy-D-xylulose 5-phosphate + Nicotinamide adenine dinucleotide + O-Phospho-4-hydroxy-L-threonine → CO2 + H+ + 2 H2O + Nicotinamide adenine dinucleotide - reduced + Pyridoxine 5'-phosphate + Phosphate | cytosol | - | WP_093346367.1 | -
Pyridoxine 5'-phosphate oxidase | O2 + Pyridoxine 5'-phosphate → Hydrogen peroxide + Pyridoxal 5'-phosphate | cytosol | 1.4.3.5 | WP_093349949.1 or WP_093352885.1 | -
D-alanine transaminase | D-Alanine + Pyridoxal 5'-phosphate → Pyridoxamine 5'-phosphate + Pyruvate | cytosol | - | WP_093351751.1 | -
Hypothetical enyme | H2O + Pyridoxamine 5'-phosphate → Phosphate + Pyridoxamine | cytosol | 3.1.3.74 | WP_093358883.1 | -
Pyridoxamine 5'-phosphate oxidase | H2O + O2 + Pyridoxamine 5'-phosphate → Hydrogen peroxide + Ammonium + Pyridoxal 5'-phosphate | cytosol | 1.4.3.5 | WP_093349949.1 or WP_093352885.1 | -
Alanine transaminase | L-Alanine + Pyridoxal 5'-phosphate → Pyridoxamine 5'-phosphate + Pyruvate | cytosol | - | WP_093351751.1 | -
Pyridoxal 5-phosphate phosphatase | H2O + Pyridoxal 5'-phosphate → Phosphate + Pyridoxal | cytosol | 3.1.3.74 | WP_093351083.1 or WP_093358883.1 | -
Pyridoxal kinase | ATP + Pyridoxal → ADP + H+ + Pyridoxal 5'-phosphate | cytosol | 2.7.1.35 | - | -
Pyridoxine 5-phosphate phosphatase | H2O + Pyridoxine 5'-phosphate → Phosphate + Pyridoxine | cytosol | 3.1.3.74 | WP_093351083.1 or WP_093358883.1 | -
Thiazole phosphate synthesis | ATP + L-Cysteine + 1-deoxy-D-xylulose 5-phosphate + L-Tyrosine → 4-Methyl-5-(2-phosphoethyl)-thiazole + L-Alanine + AMP + CO2 + H+ + H2O + Diphosphate + 4-Hydroxy-benzyl alcohol | cytosol | - | WP_093357800.1 or WP_093357801.1 | -
Thiamine-phosphate diphosphorylase | 2-Methyl-4-amino-5-hydroxymethylpyrimidine diphosphate + 4-Methyl-5-(2-phosphoethyl)-thiazole + H+ → Diphosphate + Thiamin monophosphate | cytosol | 2.5.1.3 | WP_093357799.1 | -
Thiamine-phosphate kinase | ATP + Thiamin monophosphate → ADP + Thiamine diphosphate | cytosol | 2.7.4.16 | WP_093357503.1 | -
2-oxoglutarate decarboxylase | 2-Oxoglutarate + H+ + Thiamine diphosphate → CO2 + Succinate semialdehyde-thiamin diphosphate anion | cytosol | 4.1.1.71 | WP_093353996.1 | -
2-succinyl-6-hydroxy-2,4-cyclohexadiene 1-carboxylate synthase | Isochorismate + Succinate semialdehyde-thiamin diphosphate anion → 2-Succinyl-6-hydroxy-2,4-cyclohexadiene-1-carboxylate + Pyruvate + Thiamine diphosphate | cytosol | - | WP_093353996.1 | -
O-succinylbenzoate-CoA synthase | 2-Succinyl-6-hydroxy-2,4-cyclohexadiene-1-carboxylate → H2O + O-Succinylbenzoate | cytosol | 4.2.1.113 | WP_093353677.1 or WP_093357827.1 | -
O-succinylbenzoate-CoA ligase | ATP + Coenzyme A + O-Succinylbenzoate → AMP + Diphosphate + O-Succinylbenzoyl-CoA | cytosol | 6.2.1.26 | WP_093354535.1 or WP_093356534.1 | -
Naphthoate synthase | O-Succinylbenzoyl-CoA → Coenzyme A + 1,4-Dihydroxy-2-naphthoate | cytosol | 4.1.3.36 | WP_093353998.1 | -
Acidphosphatase | 2 H2O + Thiamine diphosphate → H+ + 2 Phosphate + Thiamin | cytosol | 3.1.3.2 | WP_093358171.1 | -
Gamma-glutamylcysteine synthetase | ATP + L-Cysteine + L-Glutamate → ADP + Gamma-L-Glutamyl-L-cysteine + H+ + Phosphate | cytosol | 6.3.2.2 | WP_093356591.1 | -
Glutathione synthetase | ATP + Gamma-L-Glutamyl-L-cysteine + Glycine → ADP + Reduced glutathione + H+ + Phosphate | cytosol | 6.3.2.3 | - | -
Glutathione oxidoreductase | Oxidized glutathione + H+ + Nicotinamide adenine dinucleotide phosphate - reduced ⇌ 2 Reduced glutathione + Nicotinamide adenine dinucleotide phosphate | cytosol | 1.8.1.7 | WP_093344640.1 | -
Glutamyl-tRNA synthetase | ATP + L-Glutamate + TRNA (Glu) → AMP + L-Glutamyl-tRNA(Glu) + Diphosphate | cytosol | 6.1.1.24 | - | -
Glutamyl-tRNA reductase | L-Glutamyl-tRNA(Glu) + H+ + Nicotinamide adenine dinucleotide phosphate - reduced → L-Glutamate 1-semialdehyde + Nicotinamide adenine dinucleotide phosphate + TRNA (Glu) | cytosol | 1.2.1.70 | WP_093354051.1 | -
Glutamate-1-semialdehyde aminotransferase | L-Glutamate 1-semialdehyde ⇌ 5-Amino-4-oxopentanoate | cytosol | 5.4.3.8 | WP_093351408.1 or WP_093354029.1 | -
Porphobilinogen synthase | 2 5-Amino-4-oxopentanoate → H+ + 2 H2O + Porphobilinogen | cytosol | 4.2.1.24 | WP_093354043.1 | -
Hydroxymethylbilane synthase | H2O + 4 Porphobilinogen → Hydroxymethylbilane + 4 Ammonium | cytosol | 4.3.1.8 | WP_093145695.1 | -
Uroporphyrinogen-III synthase | Hydroxymethylbilane → H2O + Uroporphyrinogen III | cytosol | 4.2.1.75 | WP_093354047.1 | -
Uroporphyrinogen methyltransferase | 2 S-Adenosyl-L-methionine + Uroporphyrinogen III → 2 S-Adenosyl-L-homocysteine + Dihydrosirohydrochlorin + H+ | cytosol | 2.1.1.107 | WP_093344700.1 | -
Sirohydrochlorin dehydrogenase (NAD) | Dihydrosirohydrochlorin + Nicotinamide adenine dinucleotide → H+ + Nicotinamide adenine dinucleotide - reduced + Sirohydrochlorin | cytosol | 1.3.1.76 | WP_093344700.1 | -
Sirohydrochlorin ferrochelatase | Fe2+ + Sirohydrochlorin → 3 H+ + Siroheme | cytosol | 4.99.1.4 | WP_093344700.1 | -
SHCHD3 | Dihydrosirohydrochlorin + Nicotinamide adenine dinucleotide → H+ + Nicotinamide adenine dinucleotide - reduced + Sirohydrochlorin 2 | cytosol | - | WP_093344700.1 | -
Uroporphyrinogen decarboxylase (uroporphyrinogen III) | 4 H+ + Uroporphyrinogen III → 4 CO2 + Coproporphyrinogen III | cytosol | 4.1.1.37 | WP_093355067.1 | -
Coproporphyrinogen oxidase (O2 required) | Coproporphyrinogen III + 2 H+ + O2 → 2 CO2 + 2 H2O + Protoporphyrinogen IX | cytosol | 1.3.3.3 | WP_093351690.1 | -
Protoporphyrinogen oxidase (aerobic) | 1.5 O2 + Protoporphyrinogen IX → 3 H2O + Protoporphyrin | cytosol | 1.3.3.4 | WP_093347316.1 or WP_093355065.1 or WP_093356919.1 | -
Ferrochelatase | Fe2+ + Protoporphyrin → 2 H+ + Protoheme | cytosol | 4.99.1.1 | WP_093356505.1 | -
O-Phospho-4-hydroxy-L-threonine:2-oxoglutarate aminotransferase | L-Glutamate + 2-Oxo-3-hydroxy-4-phosphobutanoate ⇌ 2-Oxoglutarate + O-Phospho-4-hydroxy-L-threonine | cytosol | 2.6.1.52 | WP_093349970.1 | -
4-Hydroxy-L-threonine synthase | H2O + O-Phospho-4-hydroxy-L-threonine → 4-Hydroxy-L-threonine + Phosphate | cytosol | 4.2.3.1 | WP_093353843.1 or WP_093357190.1 | -
4-Hydroxy-L-threonine kinase | 4-Hydroxy-L-threonine + ATP → ADP + H+ + O-Phospho-4-hydroxy-L-threonine | cytosol | 2.7.1 | - | -
S-adenosylmethione:2-demthylmenaquinole methyltransferase (menaquinone 8) | 2-Demethylmenaquinol 8 + S-Adenosyl-L-methionine → S-Adenosyl-L-homocysteine + H+ + Menaquinol 8 | cytosol | 2.1.1.163 | WP_093158652.1 or WP_093346212.1 | -
Aspartate 1-decarboxylase | L-Aspartate + H+ → Beta-Alanine + CO2 | cytosol | 4.1.1.15 | WP_093344690.1 or WP_093357258.1 or WP_093357712.1 | -
Pantothenate synthase | Beta-Alanine + ATP + (R)-Pantoate → AMP + H+ + (R)-Pantothenate + Diphosphate | cytosol | 6.3.2.1 | WP_093357711.1 | -
Pantothenate kinase | ATP + (R)-Pantothenate → D-4'-Phosphopantothenate + ADP + H+ | cytosol | 2.7.1.33 | WP_093345588.1 or WP_093357714.1 | -
Phosphopantothenate-cysteine ligase | D-4'-Phosphopantothenate + CTP + L-Cysteine → N-((R)-4-Phosphopantothenoyl)-L-cysteine + CMP + H+ + Diphosphate | cytosol | 6.3.2.5 | WP_093154163.1 or WP_093354222.1 | -
Phosphopantothenoylcysteine decarboxylase | N-((R)-4-Phosphopantothenoyl)-L-cysteine + H+ → CO2 + Pantetheine 4'-phosphate | cytosol | 4.1.1.36 | WP_093154163.1 or WP_093354222.1 | -
Pantetheine-phosphate adenylyltransferase | ATP + H+ + Pantetheine 4'-phosphate → Dephospho-CoA + Diphosphate | cytosol | 2.7.7.3 | WP_093357485.1 | -
Dephospho-CoA kinase | ATP + Dephospho-CoA → ADP + Coenzyme A + H+ | cytosol | 2.7.1.24 | WP_093354737.1 | -
L-aspartate oxidase | L-Aspartate + Fumarate → H+ + Iminoaspartate + Succinate | cytosol | 1.5.99 | WP_093345055.1 | -
Quinolinate synthase | Dihydroxyacetone phosphate + Iminoaspartate → 2 H2O + Phosphate + Quinolinate | cytosol | 2.5.1.72 | WP_093345052.1 | -
Nicotinate-nucleotide diphosphorylase (carboxylating) | 2 H+ + 5-Phospho-alpha-D-ribose 1-diphosphate + Quinolinate → CO2 + Nicotinate D-ribonucleotide + Diphosphate | cytosol | 2.4.2.19 | WP_093345058.1 | -
Biotin synthase | Dethiobiotin + 2 Sulfur ⇌ Biotin + Hydrogen sulfide | cytosol | 2.8.1.6 | WP_093347372.1 | -
Cobinamide adenyltransferase | ATP + Cobinamide + H+ ⇌ Adenosyl cobinamide + Inorganic triphosphate | cytosol | 2.5.1.17 | WP_093344677.1 | -
Cob(I)alamin adenosyltransferase | ATP + Cob(I)alamin + H+ ⇌ Adenosylcobalamin + Inorganic triphosphate | cytosol | 2.5.1.17 | WP_093344677.1 | -
Cobinamide adenyltransferase | ATP + Cobinamide + H2O → Adenosyl cobinamide + Phosphate + Diphosphate | cytosol | - | - | -
Cob(I)alamin adenosyltransferase | ATP + Cob(I)alamin + H2O → Adenosylcobalamin + Phosphate + Diphosphate | cytosol | 2.5.1.17 | - | -
Cyclic pyranopterin monophosphate synthase | GTP + H2O → Cyclic pyranopterin monophosphate + Diphosphate | cytosol | 4.1.99.18 | (WP_093346708.1 and WP_093358902.1) or (WP_093358902.1 and WP_093358925.1) | -
Molybdopterin synthase | Cyclic pyranopterin monophosphate + Cu2+ + 2 MoaD Protein with thiocarboxylate → 5 H+ + 2 MoaD Protein with carboxylate + Molybdopterin | cytosol | - | - | -
Molybdopterin synthase sulfurylase | ATP + H+ + MoaD Protein with carboxylate → MoaD Protein with bound AMP + Diphosphate | cytosol | - | - | -
MoaD sulfuration (nadh, assumed) | IscS with bound sulfur + MoaD Protein with bound AMP + Nicotinamide adenine dinucleotide - reduced → AMP + IscS sulfur acceptor protein + MoaD Protein with thiocarboxylate + Nicotinamide adenine dinucleotide | cytosol | - | - | -
ISC Cysteine desulfuration | L-Cysteine + IscS sulfur acceptor protein → L-Alanine + IscS with bound sulfur | cytosol | - | WP_093357564.1 | -
Molybdopterin adenylyltransferase | ATP + H+ + Molybdopterin → Adenylated molybdopterin + Diphosphate | cytosol | 2.7.7.75 | WP_093358900.1 | -
Bis-molybdenum cofactor synthase | Molybdenum cofactor + Adenylated molybdopterin → AMP + Bis-molybdenum cofactor + Cu2+ | cytosol | - | WP_093349732.1 or WP_093355384.1 or WP_093357847.1 | -
Bis-molybdopterin guanine dinucleotide synthase (single GDP) | Bis-molybdenum cofactor + GTP + H+ → Bis-molybdopterin mono-guanine dinucleotide + Diphosphate | cytosol | - | WP_093356494.1 | -
Bis-molybdopterin guanine dinucleotide synthase | Bis-molybdopterin mono-guanine dinucleotide + GTP + H+ → Bis-molybdopterin guanine dinucleotide + Diphosphate | cytosol | - | WP_093356494.1 | -
Molybdenum cofactor synthase | 2 H+ + Molybdate + Adenylated molybdopterin → AMP + Cu2+ + H2O + Molybdenum cofactor | cytosol | - | WP_093349732.1 or WP_093355384.1 or WP_093357847.1 | -
3,4-Dihydroxy-2-butanone-4-phosphate synthase | D-Ribulose 5-phosphate → 3,4-dihydroxy-2-butanone 4-phosphate + Formate + H+ | cytosol | 4.1.99.12 | - | -
Riboflavin synthase | 4-(1-D-Ribitylamino)-5-aminouracil + 3,4-dihydroxy-2-butanone 4-phosphate → 6,7-Dimethyl-8-(1-D-ribityl)lumazine + 2 H2O + Phosphate | cytosol | 2.5.1.78 | WP_093345852.1 and WP_093345855.1 | -
Riboflavin synthase | 2 6,7-Dimethyl-8-(1-D-ribityl)lumazine → 4-(1-D-Ribitylamino)-5-aminouracil + Riboflavin | cytosol | 2.5.1.9 | WP_093345852.1 and WP_093345855.1 | -
Riboflavin kinase | ATP + Riboflavin → ADP + FMN + H+ | cytosol | 2.7.1.26 | WP_093348144.1 or WP_093357398.1 | -
FMN adenylyltransferase | ATP + FMN + H+ → Flavin adenine dinucleotide oxidized + Diphosphate | cytosol | 2.7.7.2 | WP_093348144.1 | -
FMN reductase | FMN + H+ + Nicotinamide adenine dinucleotide - reduced → Reduced FMN + Nicotinamide adenine dinucleotide | cytosol | 1.5.1.42 | WP_093347658.1 or WP_093352178.1 or WP_093353066.1 | -
FMN reductase | FMN + H+ + Nicotinamide adenine dinucleotide phosphate - reduced → Reduced FMN + Nicotinamide adenine dinucleotide phosphate | cytosol | 1.5.1.39 | WP_093347658.1 or WP_093352178.1 | -
Erythrose 4-phosphate dehydrogenase | D-Erythrose 4-phosphate + H2O + Nicotinamide adenine dinucleotide ⇌ 4-Phospho-D-erythronate + 2 H+ + Nicotinamide adenine dinucleotide - reduced | cytosol | 1.2.1.72 | - | -
Erythronate 4-phosphate (4per) dehydrogenase | 4-Phospho-D-erythronate + Nicotinamide adenine dinucleotide ⇌ H+ + Nicotinamide adenine dinucleotide - reduced + 2-Oxo-3-hydroxy-4-phosphobutanoate | cytosol | 1.1.1.290 | - | -
FAD reductase | Flavin adenine dinucleotide oxidized + H+ + Nicotinamide adenine dinucleotide - reduced → Flavin adenine dinucleotide reduced + Nicotinamide adenine dinucleotide | cytosol | 1.5.1.45 | WP_093159673.1 | -
GDP diphosphokinase | ATP + GDP → AMP + H+ + Guanosine 3',5'-bis(diphosphate) | cytosol | 2.7.6.5 | - | -
Guanosine-3',5'-bis(diphosphate) 3'-diphosphatase | H2O + Guanosine 3',5'-bis(diphosphate) → GDP + Diphosphate | cytosol | 3.1.7.2 | WP_093349638.1 or WP_093350892.1 | -
Glutathione hydralase (periplasmic) | Reduced glutathione + H2O → Cys-Gly + L-Glutamate | periplasm | 3.4.19, 3.4.19.13 | WP_093350954.1 | -
GTP cyclohydrolase I | GTP + H2O → 2-Amino-4-hydroxy-6-(erythro-1,2,3-trihydroxypropyl)dihydropteridine triphosphate + Formate + H+ | cytosol | 3.5.4.16 | WP_093357704.1 or WP_093358396.1 | -
Dihydroneopterin triphosphate pyrophosphatase | 2-Amino-4-hydroxy-6-(erythro-1,2,3-trihydroxypropyl)dihydropteridine triphosphate + H2O → Dihydroneopterin monophosphate + H+ + Diphosphate | cytosol | 3.6.1.67 | WP_093159916.1 or WP_093347587.1 or WP_093349195.1 or WP_093354163.1 | -
Dihydroneopterin monophosphate dephosphorylase | Dihydroneopterin monophosphate + H2O → Dihydroneopterin + Phosphate | cytosol | 3.6.1.- | WP_093347587.1 or WP_093354163.1 or WP_093357900.1 | -
Dihydroneopterin aldolase reversible | Dihydroneopterin ⇌ 6-hydroxymethyl dihydropterin + Glycolaldehyde | cytosol | 4.1.2.25 | WP_093357707.1 | -
6-hydroxymethyl-dihydropterin pyrophosphokinase | 6-hydroxymethyl dihydropterin + ATP → 6-hydroxymethyl-dihydropterin pyrophosphate + AMP + H+ | cytosol | 2.7.6.3 | - | -
GTP cyclohydrolase II (25drapp) | GTP + 3 H2O → 2,5-Diamino-6-(ribosylamino)-4-(3H)-pyrimidinone 5'-phosphate + Formate + 2 H+ + Diphosphate | cytosol | 3.5.4.25 | - | -
Diaminohydroxyphosphoribosylaminopryrimidine deaminase (25drapp) | 2,5-Diamino-6-(ribosylamino)-4-(3H)-pyrimidinone 5'-phosphate + H+ + H2O → 5-Amino-6-(5'-phosphoribosylamino)uracil + Ammonium | cytosol | 3.5.4.26 | WP_093345850.1 | -
5-amino-6-(5-phosphoribosylamino)uracil reductase | 5-Amino-6-(5'-phosphoribosylamino)uracil + H+ + Nicotinamide adenine dinucleotide phosphate - reduced → 5-Amino-6-(5'-phosphoribitylamino)uracil + Nicotinamide adenine dinucleotide phosphate | cytosol | 1.1.1.193 | WP_093355293.1 | -
Pyrimidine phosphatase | 5-Amino-6-(5'-phosphoribitylamino)uracil + H2O → 4-(1-D-Ribitylamino)-5-aminouracil + Phosphate | cytosol | 3.1.3.- | - | -
GTP diphosphokinase | ATP + GTP → AMP + Guanosine 3'-diphosphate 5'-triphosphate + H+ | cytosol | 2.7.6.5 | WP_093153983.1 or WP_093347023.1 or WP_093350892.1 | -
Guanosine 3'-diphosphate 5'-triphosphate 3'-diphosphatase | Guanosine 3'-diphosphate 5'-triphosphate + H2O → GTP + Diphosphate | cytosol | 3.1.7.2 | WP_093349638.1 | -
Hydroxyethylthiazole kinase | 4-Methyl-5-(2-hydroxyethyl)-thiazole + ATP → 4-Methyl-5-(2-phosphoethyl)-thiazole + ADP + H+ | cytosol | 2.7.1.50 | - | -
Hydroxymethylpyrimidine kinase (ATP) | 4-Amino-5-hydroxymethyl-2-methylpyrimidine + ATP → 4-Amino-2-methyl-5-phosphomethylpyrimidine + ADP + H+ | cytosol | 2.7.1.49 | WP_093345286.1 or WP_093351282.1 or WP_093357846.1 | -
Phosphomethylpyrimidine kinase | 4-Amino-2-methyl-5-phosphomethylpyrimidine + ATP → 2-Methyl-4-amino-5-hydroxymethylpyrimidine diphosphate + ADP | cytosol | 2.7.4.7 | WP_093351282.1 or WP_093357846.1 | -
Isochorismate synthase | Chorismate ⇌ Isochorismate | cytosol | 5.4.4.2 | WP_093348023.1 or WP_093354533.1 | -
Isochorismatase | H2O + Isochorismate → 2,3-Dihydro-2,3-dihydroxybenzoate + Pyruvate | cytosol | 3.3.2.1 | WP_093347249.1 | -
2,3-dihydro-2,3-dihydroxybenzoate dehydrogenase | 2,3-Dihydro-2,3-dihydroxybenzoate + Nicotinamide adenine dinucleotide ⇌ 2,3-Dihydroxybenzoate + H+ + Nicotinamide adenine dinucleotide - reduced | cytosol | 1.3.1.28 | WP_093346609.1 or WP_093348022.1 or WP_093350428.1 | -
2,3-dihydroxybenzoate adenylate synthase | 2,3-Dihydroxybenzoate + ATP + H+ → (2,3-Dihydroxybenzoyl)adenylate + Diphosphate | cytosol | 2.7.7.58 | WP_093348026.1 | -
Enterochelin synthase | 3 (2,3-Dihydroxybenzoyl)adenylate + 3 L-seryl-AMP → 6 AMP + Enterochelin + 9 H+ | cytosol | - | WP_093347753.1 or WP_093356939.1 | -
3-methyl-2-oxobutanoate hydroxymethyltransferase | 3-Methyl-2-oxobutanoate + H2O + 5,10-Methylenetetrahydrofolate → 2-Dehydropantoate + 5,6,7,8-Tetrahydrofolate | cytosol | 2.1.2.11 | WP_093352019.1 | -
2-dehydropantoate 2-reductase | 2-Dehydropantoate + H+ + Nicotinamide adenine dinucleotide phosphate - reduced → Nicotinamide adenine dinucleotide phosphate + (R)-Pantoate | cytosol | 1.1.1.169 | WP_093355298.1 | -
NAD diphosphatase | H2O + Nicotinamide adenine dinucleotide → AMP + 2 H+ + NMN | cytosol | 3.6.1.9 | WP_093349127.1 or WP_093357673.1 | -
NMN nucleosidase | H2O + NMN → H+ + Nicotinamide + Alpha-D-Ribose 5-phosphate | cytosol | 3.2.2.14 | - | -
Nicotinamidase | H2O + Nicotinamide → Nicotinate + Ammonium | cytosol | 3.5.1.19 | WP_093348895.1 or WP_093350285.1 or WP_093356261.1 | -
Nicotinic acid mononucleotide pyrophosphorylase | ATP + H2O + Nicotinate + 5-Phospho-alpha-D-ribose 1-diphosphate → ADP + Nicotinate D-ribonucleotide + Phosphate + Diphosphate | cytosol | 6.3.4.21 | WP_093348892.1 | -
NAD kinase | ATP + Nicotinamide adenine dinucleotide → ADP + H+ + Nicotinamide adenine dinucleotide phosphate | cytosol | 2.7.1.23 | WP_093354000.1 or WP_093357427.1 | -
NAD synthase (nh3) | ATP + Deamino-NAD+ + Ammonium → AMP + H+ + Nicotinamide adenine dinucleotide + Diphosphate | cytosol | 6.3.1.5 | WP_093352057.1 | -
Ribosylnicotinamide kinase | ATP + N Ribosylnicotinamide C11H15N2O5 → ADP + H+ + NMN | cytosol | 2.7.1.22 | WP_093356085.1 | -
(L-seryl)adenylate synthase | ATP + H+ + L-Serine ⇌ Diphosphate + L-seryl-AMP | cytosol | - | WP_093354836.1 or WP_093357439.1 | -

Subsystem: Cofactor and Prosthetic Group Biosynthesis